# Tyrosine metabolism - Thiothrix winogradskyi
KEGG pathway twn00350
Organism: Thiothrix winogradskyi (Prokaryotes > Bacteria > other Gammaproteobacteria > Thiothrix)
The steps and any description are KEGG's general ones. This genome's genes are matched to them by orthology.
Class: Metabolism > Amino acid metabolism

Reactions
L-Tyrosine <=> 3-(4-Hydroxyphenyl)pyruvate. L-Tyrosine + 2-Oxoglutarate <=> 3-(4-Hydroxyphenyl)pyruvate + L-Glutamate (R00734, EC 2.6.1.1, 2.6.1.9). Catalysed by aspartate aminotransferase: L2Y54_15600; histidinol-phosphate aminotransferase: hisC (L2Y54_13200), hisC (L2Y54_19185).
Tyramine => 4-Hydroxyphenylacetaldehyde. Tyramine + H2O + Oxygen <=> 4-Hydroxyphenylacetaldehyde + Ammonia + Hydrogen peroxide (R02382, EC 1.4.3.21). Catalysed by primary-amine oxidase: L2Y54_07175.
Succinate semialdehyde => Succinate. Succinate semialdehyde + NAD+ + H2O <=> Succinate + NADH + H+ (R00713, EC 1.2.1.16). Catalysed by succinate-semialdehyde dehydrogenase / glutarate-semialdehyde dehydrogenase: L2Y54_10485.
Succinate semialdehyde => Succinate. Succinate semialdehyde + NADP+ + H2O <=> Succinate + NADPH + H+ (R00714, EC 1.2.1.16, 1.2.1.79). Catalysed by succinate-semialdehyde dehydrogenase / glutarate-semialdehyde dehydrogenase: L2Y54_10485.
Dopamine => 3,4-Dihydroxyphenylacetaldehyde. Dopamine + H2O + Oxygen <=> 3,4-Dihydroxyphenylacetaldehyde + Ammonia + Hydrogen peroxide (R04300, EC 1.4.3.21). Catalysed by primary-amine oxidase: L2Y54_07175.
